Cell Envelope Biosynthesis in Desulfotomaculum aeronauticum DSM 10349
Subsystem of EMBL GEMs Desulfotomaculum aeronauticum DSM 10349, a genome-scale metabolic model of Desulfotomaculum aeronauticum DSM 10349. It holds 116 reactions and 45 genes.
The model file names no subsystems; reactions are grouped by the subsystem or pathway that their identifiers have in BiGG, VMH, KEGG or MetaCyc, so a group may be only a fragment of its pathway.

1. 3-oxoacyl-[acyl-carrier-protein] reductase (n-C4:0) (3OAR40), EC 1.1.1.100
   Acetoacetyl-ACP + H+ + Nicotinamide adenine dinucleotide phosphate - reduced <-> (3R)-3-Hydroxyacyl-[acyl-carrier protein] + Nicotinamide adenine dinucleotide phosphate  (cytosol)
   Genes: WP_072912010.1 or WP_072914437.1 or WP_072916012.1 or WP_072916855.1 or WP_072917552.1

2. 3-hydroxyacyl-[acyl-carrier-protein] dehydratase (n-C4:0) (3HAD40), EC 4.2.1.58
   (3R)-3-Hydroxyacyl-[acyl-carrier protein] -> But-2-enoyl-[acyl-carrier protein] + H2O  (cytosol)
   Genes: WP_072916135.1

3. Enoyl-[acyl-carrier-protein] reductase (NADH) (n-C4:0) (EAR40x), EC 2.3.1.-
   But-2-enoyl-[acyl-carrier protein] + H+ + Nicotinamide adenine dinucleotide - reduced -> Butyryl-ACP (n-C4:0ACP) + Nicotinamide adenine dinucleotide  (cytosol)
   Genes: WP_072916859.1

4. 3-oxoacyl-[acyl-carrier-protein] synthase (n-C6:0) (3OAS60), EC 2.3.1.86
   Butyryl-ACP (n-C4:0ACP) + H+ + Malonyl-[acyl-carrier protein] -> 3-Oxohexanoyl-[acyl-carrier protein] + Acyl carrier protein + CO2  (cytosol)
   Genes: WP_072911379.1 or WP_072916851.1 or WP_072916861.1

5. 3-oxoacyl-[acyl-carrier-protein] reductase (n-C6:0) (3OAR60), EC 2.3.1.86
   3-Oxohexanoyl-[acyl-carrier protein] + H+ + Nicotinamide adenine dinucleotide phosphate - reduced <-> (R)-3-Hydroxyhexanoyl-[acyl-carrier protein] + Nicotinamide adenine dinucleotide phosphate  (cytosol)
   Genes: WP_072912010.1 or WP_072914437.1 or WP_072916012.1 or WP_072916855.1 or WP_072917552.1

6. 3-hydroxyacyl-[acyl-carrier-protein] dehydratase (n-C6:0) (3HAD60), EC 4.2.1.59
   (R)-3-Hydroxyhexanoyl-[acyl-carrier protein] -> H2O + Trans-Hex-2-enoyl-[acyl-carrier protein]  (cytosol)
   Genes: WP_072916135.1

7. Enoyl-[acyl-carrier-protein] reductase (NADH) (n-C6:0) (EAR60x), EC 2.3.1.-
   H+ + Nicotinamide adenine dinucleotide - reduced + Trans-Hex-2-enoyl-[acyl-carrier protein] -> Hexanoyl-ACP (n-C6:0ACP) + Nicotinamide adenine dinucleotide  (cytosol)
   Genes: WP_072916859.1

8. 3-oxoacyl-[acyl-carrier-protein] synthase (n-C8:0) (3OAS80), EC 2.3.1.86
   H+ + Hexanoyl-ACP (n-C6:0ACP) + Malonyl-[acyl-carrier protein] -> 3-Oxooctanoyl-[acyl-carrier protein] + Acyl carrier protein + CO2  (cytosol)
   Genes: WP_072911379.1 or WP_072916851.1 or WP_072916861.1

9. 3-oxoacyl-[acyl-carrier-protein] reductase (n-C8:0) (3OAR80), EC 2.3.1.86
   3-Oxooctanoyl-[acyl-carrier protein] + H+ + Nicotinamide adenine dinucleotide phosphate - reduced <-> (R)-3-Hydroxyoctanoyl-[acyl-carrier protein] + Nicotinamide adenine dinucleotide phosphate  (cytosol)
   Genes: WP_072912010.1 or WP_072914437.1 or WP_072916012.1 or WP_072916855.1 or WP_072917552.1

10. 3-hydroxyacyl-[acyl-carrier-protein] dehydratase (n-C8:0) (3HAD80), EC 4.2.1.59
   (R)-3-Hydroxyoctanoyl-[acyl-carrier protein] -> H2O + Trans-Oct-2-enoyl-[acyl-carrier protein]  (cytosol)
   Genes: WP_072916135.1

11. Enoyl-[acyl-carrier-protein] reductase (NADH) (n-C8:0) (EAR80x), EC 2.3.1.-
   H+ + Nicotinamide adenine dinucleotide - reduced + Trans-Oct-2-enoyl-[acyl-carrier protein] -> Nicotinamide adenine dinucleotide + Octanoyl-ACP (n-C8:0ACP)  (cytosol)
   Genes: WP_072916859.1

12. 3-oxoacyl-[acyl-carrier-protein] synthase (n-C10:0) (3OAS100), EC 2.3.1.86
   H+ + Malonyl-[acyl-carrier protein] + Octanoyl-ACP (n-C8:0ACP) -> 3-Oxodecanoyl-[acyl-carrier protein] + Acyl carrier protein + CO2  (cytosol)
   Genes: WP_072911379.1 or WP_072916851.1 or WP_072916861.1

13. 3-oxoacyl-[acyl-carrier-protein] reductase (n-C10:0) (3OAR100), EC 2.3.1.86
   3-Oxodecanoyl-[acyl-carrier protein] + H+ + Nicotinamide adenine dinucleotide phosphate - reduced <-> (R)-3-Hydroxydecanoyl-[acyl-carrier protein] + Nicotinamide adenine dinucleotide phosphate  (cytosol)
   Genes: WP_072912010.1 or WP_072914437.1 or WP_072916012.1 or WP_072916855.1 or WP_072917552.1

14. 3-hydroxyacyl-[acyl-carrier-protein] dehydratase (n-C10:0) (3HAD100), EC 4.2.1.59
   (R)-3-Hydroxydecanoyl-[acyl-carrier protein] -> H2O + Trans-Dec-2-enoyl-[acyl-carrier protein]  (cytosol)
   Genes: WP_072916135.1

15. Enoyl-[acyl-carrier-protein] reductase (NADH) (n-C10:0) (EAR100x), EC 2.3.1.-
   H+ + Nicotinamide adenine dinucleotide - reduced + Trans-Dec-2-enoyl-[acyl-carrier protein] -> Decanoyl-ACP (n-C10:0ACP) + Nicotinamide adenine dinucleotide  (cytosol)
   Genes: WP_072916859.1

16. 3-oxoacyl-[acyl-carrier-protein] synthase (n-C12:0) (3OAS120), EC 2.3.1.86
   Decanoyl-ACP (n-C10:0ACP) + H+ + Malonyl-[acyl-carrier protein] -> 3-Oxododecanoyl-[acyl-carrier protein] + Acyl carrier protein + CO2  (cytosol)
   Genes: WP_072911379.1 or WP_072916851.1 or WP_072916861.1

17. 3-oxoacyl-[acyl-carrier-protein] reductase (n-C12:0) (3OAR120), EC 2.3.1.86
   3-Oxododecanoyl-[acyl-carrier protein] + H+ + Nicotinamide adenine dinucleotide phosphate - reduced <-> (R)-3-Hydroxydodecanoyl-[acyl-carrier protein] + Nicotinamide adenine dinucleotide phosphate  (cytosol)
   Genes: WP_072912010.1 or WP_072914437.1 or WP_072916012.1 or WP_072916855.1 or WP_072917552.1

18. 3-hydroxyacyl-[acyl-carrier-protein] dehydratase (n-C12:0) (3HAD120), EC 4.2.1.59
   (R)-3-Hydroxydodecanoyl-[acyl-carrier protein] -> H2O + Trans-Dodec-2-enoyl-[acyl-carrier protein]  (cytosol)
   Genes: WP_072916135.1

19. Enoyl-[acyl-carrier-protein] reductase (NADH) (n-C12:0) (EAR120x), EC 2.3.1.-
   H+ + Nicotinamide adenine dinucleotide - reduced + Trans-Dodec-2-enoyl-[acyl-carrier protein] -> Dodecanoyl-ACP (n-C12:0ACP) + Nicotinamide adenine dinucleotide  (cytosol)
   Genes: WP_072916859.1

20. 3-oxoacyl-[acyl-carrier-protein] synthase (n-C14:0) (3OAS140), EC 2.3.1.86
   Dodecanoyl-ACP (n-C12:0ACP) + H+ + Malonyl-[acyl-carrier protein] -> 3-Oxotetradecanoyl-[acyl-carrier protein] + Acyl carrier protein + CO2  (cytosol)
   Genes: WP_072911379.1 or WP_072916851.1 or WP_072916861.1

21. 3-oxoacyl-[acyl-carrier-protein] reductase (n-C14:0) (3OAR140), EC 2.3.1.86
   3-Oxotetradecanoyl-[acyl-carrier protein] + H+ + Nicotinamide adenine dinucleotide phosphate - reduced <-> (R)-3-Hydroxytetradecanoyl-[acyl-carrier protein] + Nicotinamide adenine dinucleotide phosphate  (cytosol)
   Genes: WP_072912010.1 or WP_072914437.1 or WP_072916012.1 or WP_072916855.1 or WP_072917552.1

22. 3-hydroxyacyl-[acyl-carrier-protein] dehydratase (n-C14:0) (3HAD140), EC 4.2.1.59
   (R)-3-Hydroxytetradecanoyl-[acyl-carrier protein] -> H2O + Trans-Tetradec-2-enoyl-[acyl-carrier protein]  (cytosol)
   Genes: WP_072916135.1

23. Enoyl-[acyl-carrier-protein] reductase (NADH) (n-C14:0) (EAR140x), EC 2.3.1.-
   H+ + Nicotinamide adenine dinucleotide - reduced + Trans-Tetradec-2-enoyl-[acyl-carrier protein] -> Myristoyl-ACP (n-C14:0ACP) + Nicotinamide adenine dinucleotide  (cytosol)
   Genes: WP_072916859.1

24. 3-oxoacyl-[acyl-carrier-protein] synthase (n-C16:0) (3OAS160), EC 2.3.1.86
   H+ + Malonyl-[acyl-carrier protein] + Myristoyl-ACP (n-C14:0ACP) -> 3-Oxohexadecanoyl-[acyl-carrier protein] + Acyl carrier protein + CO2  (cytosol)
   Genes: WP_072911379.1 or WP_072916851.1 or WP_072916861.1

25. 3-oxoacyl-[acyl-carrier-protein] reductase (n-C16:0) (3OAR160), EC 2.3.1.86
   3-Oxohexadecanoyl-[acyl-carrier protein] + H+ + Nicotinamide adenine dinucleotide phosphate - reduced <-> R-3-hydroxypalmitoyl-[acyl-carrier protein] + Nicotinamide adenine dinucleotide phosphate  (cytosol)
   Genes: WP_072912010.1 or WP_072914437.1 or WP_072916012.1 or WP_072916855.1 or WP_072917552.1

26. 3-hydroxyacyl-[acyl-carrier-protein] dehydratase (n-C16:0) (3HAD160), EC 4.2.1.59
   R-3-hydroxypalmitoyl-[acyl-carrier protein] -> H2O + Trans-Hexadec-2-enoyl-[acyl-carrier protein]  (cytosol)
   Genes: WP_072916135.1

27. Enoyl-[acyl-carrier-protein] reductase (NADH) (n-C16:0) (EAR160x), EC 1.3.1.9
   H+ + Nicotinamide adenine dinucleotide - reduced + Trans-Hexadec-2-enoyl-[acyl-carrier protein] -> Nicotinamide adenine dinucleotide + Palmitoyl-ACP (n-C16:0ACP)  (cytosol)
   Genes: WP_072916859.1

28. 3-oxoacyl-[acyl-carrier-protein] synthase (n-C18:0) (3OAS180), EC 2.3.1.41
   H+ + Malonyl-[acyl-carrier protein] + Palmitoyl-ACP (n-C16:0ACP) -> 3-Oxooctadecanoyl-[acyl-carrier protein] + Acyl carrier protein + CO2  (cytosol)
   Genes: WP_072911379.1 or WP_072916851.1 or WP_072916861.1

29. 3-oxoacyl-[acyl-carrier-protein] reductase (n-C18:0) (3OAR180), EC 1.1.1.100
   3-Oxooctadecanoyl-[acyl-carrier protein] + H+ + Nicotinamide adenine dinucleotide phosphate - reduced <-> (R)-3-Hydroxyoctadecanoyl-[acyl-carrier protein] + Nicotinamide adenine dinucleotide phosphate  (cytosol)
   Genes: WP_072912010.1 or WP_072914437.1 or WP_072916012.1 or WP_072916855.1 or WP_072917552.1

30. 3-hydroxyacyl-[acyl-carrier-protein] dehydratase (n-C18:0) (3HAD180), EC 4.2.1.61
   (R)-3-Hydroxyoctadecanoyl-[acyl-carrier protein] -> H2O + Trans-octadec-2-enoyl-[acyl-carrier protein]  (cytosol)
   Genes: WP_072916135.1

31. Enoyl-[acyl-carrier-protein] reductase (NADH) (n-C18:0) (EAR180x), EC 1.3.1.9
   H+ + Nicotinamide adenine dinucleotide - reduced + Trans-octadec-2-enoyl-[acyl-carrier protein] -> Nicotinamide adenine dinucleotide + Octadecanoyl-ACP (n-C18:0ACP)  (cytosol)
   Genes: WP_072916859.1

32. Acyl-[acyl-carrier-protein] synthetase (n-C14:0) (AACPS1), EC 6.2.1.20
   Acyl carrier protein + ATP + Tetradecanoate (n-C14:0) -> AMP + Myristoyl-ACP (n-C14:0ACP) + Diphosphate  (cytosol)

33. Acyl-[acyl-carrier-protein] synthetase  (n-C14:1) (AACPS2), EC 6.2.1.20
   Acyl carrier protein + ATP + Tetradecenoate (n-C14:1) -> AMP + Diphosphate + Cis-tetradec-7-enoyl-[acyl-carrier protein] (n-C14:1)  (cytosol)

34. 3-oxoacyl-[acyl-carrier-protein] synthase (n-C16:1) (3OAS161), EC 2.3.1.41
   H+ + Malonyl-[acyl-carrier protein] + Cis-tetradec-7-enoyl-[acyl-carrier protein] (n-C14:1) -> 3-oxo-cis-palm-9-eoyl-[acyl-carrier protein] + Acyl carrier protein + CO2  (cytosol)
   Genes: WP_072911379.1 or WP_072916851.1 or WP_072916861.1

35. 3-oxoacyl-[acyl-carrier-protein] reductase (n-C16:1) (3OAR161), EC 1.1.1.100
   3-oxo-cis-palm-9-eoyl-[acyl-carrier protein] + H+ + Nicotinamide adenine dinucleotide phosphate - reduced -> (R)-3-hydroxy-cis-palm-9-eoyl-[acyl-carrier protein] + Nicotinamide adenine dinucleotide phosphate  (cytosol)
   Genes: WP_072912010.1 or WP_072914437.1 or WP_072916012.1 or WP_072916855.1 or WP_072917552.1

36. 3-hydroxyacyl-[acyl-carrier-protein] dehydratase (n-C16:1) (3HAD161), EC 4.2.1.61
   (R)-3-hydroxy-cis-palm-9-eoyl-[acyl-carrier protein] -> H2O + Trans-3-cis-9-palmitoleoyl-[acyl-carrier protein]  (cytosol)
   Genes: WP_072916135.1

37. Enoyl-[acyl-carrier-protein] reductase (NADH) (n-C16:1) (EAR161x), EC 1.3.1.9
   H+ + Nicotinamide adenine dinucleotide - reduced + Trans-3-cis-9-palmitoleoyl-[acyl-carrier protein] -> Cis-hexadec-9-enoyl-[acyl-carrier protein] (n-C16:1) + Nicotinamide adenine dinucleotide  (cytosol)
   Genes: WP_072916859.1

38. 3-oxoacyl-[acyl-carrier-protein] synthase (n-C18:1) (3OAS181), EC 2.3.1.179
   H+ + Cis-hexadec-9-enoyl-[acyl-carrier protein] (n-C16:1) + Malonyl-[acyl-carrier protein] -> 3-oxo-cis-vacc-11-enoyl-[acyl-carrier protein] + Acyl carrier protein + CO2  (cytosol)
   Genes: WP_072911379.1 or WP_072916851.1 or WP_072916861.1

39. 3-oxoacyl-[acyl-carrier-protein] reductase (n-C18:1) (3OAR181), EC 1.1.1.100
   3-oxo-cis-vacc-11-enoyl-[acyl-carrier protein] + H+ + Nicotinamide adenine dinucleotide phosphate - reduced -> (R)-3-hydroxy-cis-vacc-11-enoyl-[acyl-carrier protein] + Nicotinamide adenine dinucleotide phosphate  (cytosol)
   Genes: WP_072912010.1 or WP_072914437.1 or WP_072916012.1 or WP_072916855.1 or WP_072917552.1

40. 3-hydroxyacyl-[acyl-carrier-protein] dehydratase (n-C18:1) (3HAD181), EC 4.2.1.61
   (R)-3-hydroxy-cis-vacc-11-enoyl-[acyl-carrier protein] -> H2O + Trans-3-cis-11-vacceoyl-[acyl-carrier protein]  (cytosol)
   Genes: WP_072916135.1

41. Enoyl-[acyl-carrier-protein] reductase (NADH) (n-C18:1) (EAR181x), EC 1.3.1.9
   H+ + Nicotinamide adenine dinucleotide - reduced + Trans-3-cis-11-vacceoyl-[acyl-carrier protein] -> Nicotinamide adenine dinucleotide + Cis-octadec-11-enoyl-[acyl-carrier protein] (n-C18:1)  (cytosol)
   Genes: WP_072916859.1

42. Acyl-[acyl-carrier-protein] synthetase  (n-C16:0) (AACPS3), EC 6.2.1.20
   Acyl carrier protein + ATP + Hexadecanoate (n-C16:0) -> AMP + Palmitoyl-ACP (n-C16:0ACP) + Diphosphate  (cytosol)

43. Acyl-[acyl-carrier-protein] synthetase  (n-C16:1) (AACPS4)
   Acyl carrier protein + ATP + Hexadecenoate (n-C16:1) -> AMP + Cis-hexadec-9-enoyl-[acyl-carrier protein] (n-C16:1) + Diphosphate  (cytosol)

44. Acyl-[acyl-carrier-protein] synthetase  (n-C18:1) (AACPS5)
   Acyl carrier protein + ATP + Octadecenoate (n-C18:1) -> AMP + Cis-octadec-11-enoyl-[acyl-carrier protein] (n-C18:1) + Diphosphate  (cytosol)

45. Acyl-[acyl-carrier-protein] synthetase  (n-C18:0) (AACPS6), EC 6.2.1.20
   Acyl carrier protein + ATP + Octadecanoate (n-C18:0) -> AMP + Octadecanoyl-ACP (n-C18:0ACP) + Diphosphate  (cytosol)

46. Acyl-[acyl-carrier-protein] synthetase  (n-C12:0) (AACPS7), EC 6.2.1.
   Acyl carrier protein + ATP + Dodecanoate (n-C12:0) -> AMP + Dodecanoyl-ACP (n-C12:0ACP) + Diphosphate  (cytosol)

47. Acyl-[acyl-carrier-protein] synthetase  (n-C10:0) (AACPS8), EC 6.2.1.20
   Acyl carrier protein + ATP + Decanoate (n-C10:0) -> AMP + Decanoyl-ACP (n-C10:0ACP) + Diphosphate  (cytosol)

48. Acyl-[acyl-carrier-protein] synthetase  (n-C8:0) (AACPS9), EC 6.2.1.
   Acyl carrier protein + ATP + Octanoate (n-C8:0) -> AMP + Octanoyl-ACP (n-C8:0ACP) + Diphosphate  (cytosol)

49. Trans-2-decenoyl-ACP isomerase (T2DECAI)
   Trans-Dec-2-enoyl-[acyl-carrier protein] <-> Cis-dec-3-enoyl-[acyl-carrier protein] (n-C10:1)  (cytosol)

50. 3-oxoacyl-[acyl-carrier-protein] synthase (n-C12:1) (3OAS121), EC 2.3.1.41
   Cis-dec-3-enoyl-[acyl-carrier protein] (n-C10:1) + H+ + Malonyl-[acyl-carrier protein] -> 3-oxo-cis-dodec-5-enoyl-[acyl-carrier protein] + Acyl carrier protein + CO2  (cytosol)
   Genes: WP_072911379.1 or WP_072916851.1 or WP_072916861.1

51. 3-oxoacyl-[acyl-carrier-protein] reductase (n-C12:1) (3OAR121), EC 1.1.1.100
   3-oxo-cis-dodec-5-enoyl-[acyl-carrier protein] + H+ + Nicotinamide adenine dinucleotide phosphate - reduced -> (R)-3-hydroxy-cis-dodec-5-enoyl-[acyl-carrier protein] + Nicotinamide adenine dinucleotide phosphate  (cytosol)
   Genes: WP_072912010.1 or WP_072914437.1 or WP_072916012.1 or WP_072916855.1 or WP_072917552.1

52. 3-hydroxyacyl-[acyl-carrier-protein] dehydratase (n-C12:1) (3HAD121), EC 4.2.1.61
   (R)-3-hydroxy-cis-dodec-5-enoyl-[acyl-carrier protein] -> H2O + Trans-3-cis-5-dodecenoyl-[acyl-carrier protein]  (cytosol)
   Genes: WP_072916135.1

53. Enoyl-[acyl-carrier-protein] reductase (NADH) (n-C12:1) (EAR121x), EC 1.3.1.9
   H+ + Nicotinamide adenine dinucleotide - reduced + Trans-3-cis-5-dodecenoyl-[acyl-carrier protein] -> Cis-dodec-5-enoyl-[acyl-carrier protein] (n-C12:1) + Nicotinamide adenine dinucleotide  (cytosol)
   Genes: WP_072916859.1

54. 3-oxoacyl-[acyl-carrier-protein] synthase (n-C14:1) (3OAS141), EC 2.3.1.41
   Cis-dodec-5-enoyl-[acyl-carrier protein] (n-C12:1) + H+ + Malonyl-[acyl-carrier protein] -> 3-oxo-cis-myristol-7-eoyl-[acyl-carrier protein] + Acyl carrier protein + CO2  (cytosol)
   Genes: WP_072911379.1 or WP_072916851.1 or WP_072916861.1

55. 3-oxoacyl-[acyl-carrier-protein] reductase (n-C14:1) (3OAR141), EC 1.1.1.100
   3-oxo-cis-myristol-7-eoyl-[acyl-carrier protein] + H+ + Nicotinamide adenine dinucleotide phosphate - reduced -> (R)-3-hydroxy-cis-myristol-7-eoyl-[acyl-carrier protein] + Nicotinamide adenine dinucleotide phosphate  (cytosol)
   Genes: WP_072912010.1 or WP_072914437.1 or WP_072916012.1 or WP_072916855.1 or WP_072917552.1

56. 3-hydroxyacyl-[acyl-carrier-protein] dehydratase (n-C14:1) (3HAD141), EC 4.2.1.61
   (R)-3-hydroxy-cis-myristol-7-eoyl-[acyl-carrier protein] -> H2O + Trans-3-cis-7-myristoleoyl-[acyl-carrier protein]  (cytosol)
   Genes: WP_072916135.1

57. Enoyl-[acyl-carrier-protein] reductase (NADH) (n-C14:1) (EAR141x), EC 1.3.1.9
   H+ + Nicotinamide adenine dinucleotide - reduced + Trans-3-cis-7-myristoleoyl-[acyl-carrier protein] -> Nicotinamide adenine dinucleotide + Cis-tetradec-7-enoyl-[acyl-carrier protein] (n-C14:1)  (cytosol)
   Genes: WP_072916859.1

58. D-alanine-D-alanine ligase (reversible) (ALAALAr), EC 6.3.2.4
   2 D-Alanine + ATP <-> ADP + D-Alanyl-D-alanine + H+ + Phosphate  (cytosol)
   Genes: WP_072910296.1

59. UDP-N-acetylmuramoyl-L-alanyl-D-glutamyl-meso-2,6-diaminopimeloyl-D-alanyl-D-alanine synthetase (UGMDDS), EC 6.3.2.10
   D-Alanyl-D-alanine + ATP + UDP-N-acetylmuramoyl-L-alanyl-D-gamma-glutamyl-meso-2,6-diaminopimelate -> ADP + H+ + Phosphate + UDP-N-acetylmuramoyl-L-alanyl-D-glutamyl-meso-2,6-diaminopimeloyl-D-alanyl-D-alanine  (cytosol)
   Genes: WP_072911897.1

60. Phospho-N-acetylmuramoyl-pentapeptide-transferase (meso-2,6-diaminopimelate) (PAPPT3), EC 2.7.8.13
   Undecaprenyl phosphate + UDP-N-acetylmuramoyl-L-alanyl-D-glutamyl-meso-2,6-diaminopimeloyl-D-alanyl-D-alanine -> Undecaprenyl-diphospho-N-acetylmuramoyl-L-alanyl-D-glutamyl-meso-2,6-diaminopimeloyl-D-alanyl-D-alanine + UMP  (cytosol)
   Genes: WP_072911899.1

61. UDP-N-acetylglucosamine-N-acetylmuramyl-(pentapeptide)pyrophosphoryl-undecaprenol N-acetylglucosamine transferase (UAGPT3), EC 2.4.1.227
   UDP-N-acetyl-D-glucosamine + Undecaprenyl-diphospho-N-acetylmuramoyl-L-alanyl-D-glutamyl-meso-2,6-diaminopimeloyl-D-alanyl-D-alanine -> H+ + Undecaprenyl-diphospho-N-acetylmuramoyl-(N-acetylglucosamine)-L-ala-D-glu-meso-2,6-diaminopimeloyl-D-ala-D-ala + UDP  (cytosol)
   Genes: WP_072911906.1 or WP_072915138.1

62. PBP substrate translocator (UAAGMDt)
   Undecaprenyl-diphospho-N-acetylmuramoyl-(N-acetylglucosamine)-L-ala-D-glu-meso-2,6-diaminopimeloyl-D-ala-D-ala [cytosol] <-> Undecaprenyl-diphospho-N-acetylmuramoyl-(N-acetylglucosamine)-L-ala-D-glu-meso-2,6-diaminopimeloyl-D-ala-D-ala [extracellular space]
   Genes: WP_072911920.1

63. Murein polymerizing transglycosylase 2 (three linked units) (MPTG2ex)
   Two linked disacharide pentapeptide murein units (uncrosslinked, middle of chain) + Undecaprenyl-diphospho-N-acetylmuramoyl-(N-acetylglucosamine)-L-ala-D-glu-meso-2,6-diaminopimeloyl-D-ala-D-ala -> H+ + Three linked disacharide pentapeptide murein units (uncrosslinked, middle of chain) + Undecaprenyl diphosphate  (extracellular space)
   Genes: WP_072910673.1

64. Murein crosslinking transpeptidase 1A:(A2pm->D-ala) (periplasm) (MCTP2Aex)
   Three linked disacharide pentapeptide murein units (uncrosslinked, middle of chain) -> 2 D-Alanine + Three disacharide linked murein units (pentapeptide crosslinked tetrapeptide (A2pm->D-ala) tetrapeptide corsslinked tetrapeptide (A2pm->D-ala)) (middle of chain)  (extracellular space)
   Genes: WP_072910673.1

65. Murein D,D-carboxypeptidase (murein5px4px4p) (periplasm) (MDDCP2ex), EC 3.4.16.4
   H2O + Three disacharide linked murein units (pentapeptide crosslinked tetrapeptide (A2pm->D-ala) tetrapeptide corsslinked tetrapeptide (A2pm->D-ala)) (middle of chain) -> D-Alanine + Three disacharide linked murein units (tetrapeptide crosslinked tetrapeptide (A2pm->D-ala) & tetrapeptide corsslinked tetrapeptide (A2pm->D-ala)) (middle of chain)  (extracellular space)
   Genes: WP_072910713.1 or WP_072911208.1

66. Undecaprenyl-diphosphatase (periplasm) (UDCPDPex)
   H2O + Undecaprenyl diphosphate -> H+ + Phosphate + Undecaprenyl phosphate  (extracellular space)
   Genes: WP_072913179.1

67. Murein polymerizing transglycosylase (MPTGex)
   2 Undecaprenyl-diphospho-N-acetylmuramoyl-(N-acetylglucosamine)-L-ala-D-glu-meso-2,6-diaminopimeloyl-D-ala-D-ala -> 2 H+ + Two linked disacharide pentapeptide murein units (uncrosslinked, middle of chain) + 2 Undecaprenyl diphosphate  (extracellular space)
   Genes: WP_072910673.1

68. Murein crosslinking transpeptidase 1A:(A2pm->D-ala) (periplasm) (MCTP1Aex)
   Two linked disacharide pentapeptide murein units (uncrosslinked, middle of chain) -> D-Alanine + Two disacharide linked murein units, pentapeptide crosslinked tetrapeptide (A2pm->D-ala) (middle of chain)  (extracellular space)
   Genes: WP_072910673.1

69. Murein D,D-carboxypeptidase (murein5px4p) (periplasm) (MDDCP1ex), EC 3.4.16.4
   H2O + Two disacharide linked murein units, pentapeptide crosslinked tetrapeptide (A2pm->D-ala) (middle of chain) -> D-Alanine + Two disacharide linked murein units, tetrapeptide corsslinked tetrapeptide (A2pm->D-ala) (middle of chain)  (extracellular space)
   Genes: WP_072910713.1 or WP_072911208.1

70. Murein crosslinking transpeptidase 1B:(A2pm->A2pm) (periplasm) (MCTP1Bex)
   Two linked disacharide pentapeptide murein units (uncrosslinked, middle of chain) -> D-Alanyl-D-alanine + Two disacharide linked murein units, pentapeptide corsslinked tripeptide (A2pm->A2pm) (middle of chain)  (extracellular space)
   Genes: WP_072910673.1

71. Murein D,D-carboxypeptidase (murein5p5p) (periplasm) (MDDCP3ex), EC 3.4.16.4
   H2O + Two linked disacharide pentapeptide murein units (uncrosslinked, middle of chain) -> D-Alanine + Two linked disacharide pentapeptide and tetrapeptide murein units (uncrosslinked, middle of chain)  (extracellular space)
   Genes: WP_072910713.1 or WP_072911208.1

72. Murein D,D-carboxypeptidase (murein5p4p) (periplasm) (MDDCP4ex), EC 3.4.16.4
   H2O + Two linked disacharide pentapeptide and tetrapeptide murein units (uncrosslinked, middle of chain) -> D-Alanine + Two linked disacharide tetrapeptide murein units (uncrosslinked, middle of chain)  (extracellular space)
   Genes: WP_072910713.1 or WP_072911208.1

73. Fatty-acid-CoA ligase (decanoate transport via vectoral Co-A coupling) (FACOAL100t2pp)
   ATP [cytosol] + Coenzyme A [cytosol] + Decanoate (n-C10:0) [periplasm] + H+ [periplasm] -> AMP [cytosol] + Decanoyl-CoA (n-C10:0CoA) [cytosol] + H+ [cytosol] + Diphosphate [cytosol]
   Genes: WP_072917412.1

74. Fatty-acid-CoA thioesterase (decanoate) (FACOAE100), EC 3.1.2.2
   Decanoyl-CoA (n-C10:0CoA) + H2O -> Coenzyme A + Decanoate (n-C10:0) + H+  (cytosol)

75. Fatty-acid-CoA ligase (dodecanoate transport via vectoral Co-A coupling) (FACOAL120t2pp)
   ATP [cytosol] + Coenzyme A [cytosol] + Dodecanoate (n-C12:0) [periplasm] + H+ [periplasm] -> AMP [cytosol] + Dodecanoyl-CoA (n-C12:0CoA) [cytosol] + H+ [cytosol] + Diphosphate [cytosol]
   Genes: WP_072917412.1

76. Fatty-acid-CoA thioesterase (dodecanoate) (FACOAE120), EC 3.1.2.2
   Dodecanoyl-CoA (n-C12:0CoA) + H2O -> Coenzyme A + Dodecanoate (n-C12:0) + H+  (cytosol)

77. Fatty-acid-CoA ligase (tetradecanoate transport via vectoral Co-A coupling) (FACOAL140t2pp)
   ATP [cytosol] + Coenzyme A [cytosol] + H+ [periplasm] + Tetradecanoate (n-C14:0) [periplasm] -> AMP [cytosol] + H+ [cytosol] + Diphosphate [cytosol] + Tetradecanoyl-CoA (n-C14:0CoA) [cytosol]
   Genes: WP_072917412.1

78. Fatty-acid-CoA thioesterase (tetradecanoate) (FACOAE140), EC 3.1.2.2
   H2O + Tetradecanoyl-CoA (n-C14:0CoA) -> Coenzyme A + H+ + Tetradecanoate (n-C14:0)  (cytosol)

79. Fatty-acid-CoA ligase (tetradecenoate transport via vectoral Co-A coupling) (FACOAL141t2pp)
   ATP [cytosol] + Coenzyme A [cytosol] + H+ [periplasm] + Tetradecenoate (n-C14:1) [periplasm] -> AMP [cytosol] + H+ [cytosol] + Diphosphate [cytosol] + Tetradecenoyl-CoA (n-C14:1CoA) [cytosol]
   Genes: WP_072917412.1

80. Fatty-acid-CoA thioesterase (tetradecenoate) (FACOAE141)
   H2O + Tetradecenoyl-CoA (n-C14:1CoA) -> Coenzyme A + H+ + Tetradecenoate (n-C14:1)  (cytosol)

81. Fatty-acid-CoA ligase (hexadecanoate transport via vectoral Co-A coupling) (FACOAL160t2pp)
   ATP [cytosol] + Coenzyme A [cytosol] + H+ [periplasm] + Hexadecanoate (n-C16:0) [periplasm] -> AMP [cytosol] + H+ [cytosol] + Palmitoyl-CoA (n-C16:0CoA) [cytosol] + Diphosphate [cytosol]
   Genes: WP_072917412.1

82. Fatty-acid-CoA thioesterase (hexadecanoate) (FACOAE160), EC 3.1.2.22
   H2O + Palmitoyl-CoA (n-C16:0CoA) -> Coenzyme A + H+ + Hexadecanoate (n-C16:0)  (cytosol)

83. Fatty-acid-CoA ligase (hexadecenoate transport via vectoral Co-A coupling) (FACOAL161t2pp)
   ATP [cytosol] + Coenzyme A [cytosol] + H+ [periplasm] + Hexadecenoate (n-C16:1) [periplasm] -> AMP [cytosol] + H+ [cytosol] + Hexadecenoyl-CoA (n-C16:1CoA) [cytosol] + Diphosphate [cytosol]
   Genes: WP_072917412.1

84. Fatty-acid-CoA thioesterase (hexadecenoate) (FACOAE161)
   H2O + Hexadecenoyl-CoA (n-C16:1CoA) -> Coenzyme A + H+ + Hexadecenoate (n-C16:1)  (cytosol)

85. Fatty-acid-CoA ligase (octadecanoate transport via vectoral Co-A coupling) (FACOAL180t2pp)
   ATP [cytosol] + Coenzyme A [cytosol] + H+ [periplasm] + Octadecanoate (n-C18:0) [periplasm] -> AMP [cytosol] + H+ [cytosol] + Diphosphate [cytosol] + Stearoyl-CoA (n-C18:0CoA) [cytosol]
   Genes: WP_072917412.1

86. Fatty-acid-CoA ligase (octadecenoate transport via vectoral Co-A coupling) (FACOAL181t2pp)
   ATP [cytosol] + Coenzyme A [cytosol] + H+ [periplasm] + Octadecenoate (n-C18:1) [periplasm] -> AMP [cytosol] + H+ [cytosol] + Octadecenoyl-CoA (n-C18:1CoA) [cytosol] + Diphosphate [cytosol]
   Genes: WP_072917412.1

87. Fatty-acid-CoA thioesterase (octadecenoate) (FACOAE181)
   H2O + Octadecenoyl-CoA (n-C18:1CoA) -> Coenzyme A + H+ + Octadecenoate (n-C18:1)  (cytosol)

88. Fatty-acid-CoA ligase (hexanoate transport via vectoral Co-A coupling) (FACOAL60t2pp)
   ATP [cytosol] + Coenzyme A [cytosol] + H+ [periplasm] + Hexanoate (n-C6:0) [periplasm] -> AMP [cytosol] + H+ [cytosol] + Hexanoyl-CoA (n-C6:0CoA) [cytosol] + Diphosphate [cytosol]
   Genes: WP_072917412.1

89. Fatty-acid-CoA thioesterase (hexanoate) (FACOAE60)
   H2O + Hexanoyl-CoA (n-C6:0CoA) -> Coenzyme A + H+ + Hexanoate (n-C6:0)  (cytosol)

90. Fatty-acid-CoA ligase (octanoate transport via vectoral Co-A coupling) (FACOAL80t2pp)
   ATP [cytosol] + Coenzyme A [cytosol] + H+ [periplasm] + Octanoate (n-C8:0) [periplasm] -> AMP [cytosol] + H+ [cytosol] + Octanoyl-CoA (n-C8:0CoA) [cytosol] + Diphosphate [cytosol]
   Genes: WP_072917412.1

91. Fatty-acid-CoA thioesterase (octanoate) (FACOAE80)
   H2O + Octanoyl-CoA (n-C8:0CoA) -> Coenzyme A + H+ + Octanoate (n-C8:0)  (cytosol)

92. Glucosamine-1-phosphate N-acetyltransferase (G1PACT), EC 2.3.1.157
   Acetyl-CoA + D-Glucosamine 1-phosphate -> N-Acetyl-D-glucosamine 1-phosphate + Coenzyme A + H+  (cytosol)
   Genes: WP_072912734.1

93. UDP-N-acetylglucosamine diphosphorylase (UAGDP), EC 2.7.7.23
   N-Acetyl-D-glucosamine 1-phosphate + H+ + UTP -> Diphosphate + UDP-N-acetyl-D-glucosamine  (cytosol)
   Genes: WP_072912734.1

94. UDP-N-acetylglucosamine 1-carboxyvinyltransferase (UAGCVT), EC 2.5.1.7
   Phosphoenolpyruvate + UDP-N-acetyl-D-glucosamine -> Phosphate + UDP-N-acetyl-3-O-(1-carboxyvinyl)-D-glucosamine  (cytosol)
   Genes: WP_072911912.1 or WP_072914096.1 or WP_072914306.1

95. UDP-N-acetylenolpyruvoylglucosamine reductase (UAPGR), EC 1.3.1.98
   H+ + Nicotinamide adenine dinucleotide phosphate - reduced + UDP-N-acetyl-3-O-(1-carboxyvinyl)-D-glucosamine -> Nicotinamide adenine dinucleotide phosphate + UDP-N-acetylmuramate  (cytosol)
   Genes: WP_072911911.1

96. UDP-N-acetylmuramoyl-L-alanine synthetase (UAMAS), EC 6.3.2.8
   L-Alanine + ATP + UDP-N-acetylmuramate -> ADP + H+ + Phosphate + UDP-N-acetylmuramoyl-L-alanine  (cytosol)
   Genes: WP_072911908.1

97. UDP-N-acetylmuramoyl-L-alanyl-D-glutamate synthetase (UAMAGS), EC 6.3.2.9
   ATP + D-Glutamate + UDP-N-acetylmuramoyl-L-alanine -> ADP + H+ + Phosphate + UDP-N-acetylmuramoyl-L-alanyl-D-glutamate  (cytosol)
   Genes: WP_072911902.1

98. UDP-N-acetylmuramoyl-L-alanyl-D-glutamyl-meso-2,6-diaminopimelate synthetase (UAAGDS), EC 6.3.2.13
   Meso-2,6-Diaminoheptanedioate + ATP + UDP-N-acetylmuramoyl-L-alanyl-D-glutamate -> ADP + H+ + Phosphate + UDP-N-acetylmuramoyl-L-alanyl-D-gamma-glutamyl-meso-2,6-diaminopimelate  (cytosol)
   Genes: WP_072915243.1 or WP_084082328.1

99. Alpha-D-glucose cytidylyltransferase (G1PCTYT), EC 2.7.7.33
   CTP + D-Glucose 1-phosphate + H+ <-> Diphosphate + CDP-glucose  (cytosol)
   Genes: WP_072912444.1

100. CDP glucose 4 6 dehydratase (CDPGLC46DH), EC 4.2.1.45
   CDP-glucose -> H2O + CDP-4-dehydro-6-deoxy-D-glucose  (cytosol)

101. CDP 4 dehydro 6 deoxyglucose reductase (CDP4D6DGLCRx)
   H+ + Nicotinamide adenine dinucleotide - reduced + CDP-4-dehydro-6-deoxy-D-glucose -> H2O + Nicotinamide adenine dinucleotide + CDP-4-dehydro-3-6-dideoxy-D-glucose  (cytosol)

102. CDP abequose synthase (CDPABEQS)
   H+ + Nicotinamide adenine dinucleotide - reduced + CDP-4-dehydro-3-6-dideoxy-D-glucose -> Nicotinamide adenine dinucleotide + CDP-abequose  (cytosol)

103. Glucose-1-phosphate thymidylyltransferase (G1PTT), EC 2.7.7.24
   DTTP + D-Glucose 1-phosphate + H+ -> DTDPglucose + Diphosphate  (cytosol)
   Genes: WP_072912444.1 or WP_072914133.1

104. DTDPglucose 4,6-dehydratase (TDPGDH), EC 4.2.1.46
   DTDPglucose -> DTDP-4-dehydro-6-deoxy-D-glucose + H2O  (cytosol)
   Genes: WP_072914138.1 or WP_072914144.1 or WP_072915688.1 or WP_084082335.1

105. DTDP-4-dehydrorhamnose 3,5-epimerase (TDPDRE), EC 5.1.3.13
   DTDP-4-dehydro-6-deoxy-D-glucose -> DTDP-4-dehydro-6-deoxy-L-mannose  (cytosol)
   Genes: WP_072912432.1 or WP_072914136.1

106. DTDP-4-dehydrorhamnose reductase (TDPDRR), EC 1.1.1.133
   DTDP-4-dehydro-6-deoxy-L-mannose + H+ + Nicotinamide adenine dinucleotide phosphate - reduced -> DTDP-L-rhamnose + Nicotinamide adenine dinucleotide phosphate  (cytosol)
   Genes: WP_072914131.1

107. UTP-glucose-1-phosphate uridylyltransferase (irreversible) (GALUi), EC 2.7.7.9
   D-Glucose 1-phosphate + H+ + UTP -> Diphosphate + UDPglucose  (cytosol)
   Genes: WP_072916132.1

108. Glutamine-fructose-6-phosphate transaminase (GF6PTA), EC 2.6.1.16
   D-Fructose 6-phosphate + L-Glutamine -> D-Glucosamine 6-phosphate + L-Glutamate  (cytosol)
   Genes: WP_072911451.1

109. Phosphoglucosamine mutase (PGAMT), EC 5.4.2.10
   D-Glucosamine 1-phosphate <-> D-Glucosamine 6-phosphate  (cytosol)
   Genes: WP_072911453.1

110. Glutamate racemase (GLUR), EC 5.1.1.3
   D-Glutamate <-> L-Glutamate  (cytosol)
   Genes: WP_072913617.1

111. Murein D,D-carboxypeptidase (murein5p3p) (periplasm) (MDDCP5ex), EC 3.4.16.4
   H2O + Two linked disacharide pentapeptide and tripeptide murein units (uncrosslinked, middle of chain) -> D-Alanine + Two linked disacharide tetrapeptide and tripeptide murein units (uncrosslinked, middle of chain)  (extracellular space)
   Genes: WP_072910713.1 or WP_072911208.1

112. O-antigen Acetyl-Transferase (OACT)
   Acetyl-CoA + Undecaprenyl diphosphate galactose-rhamnose-mannose-abequose -> Coenzyme A + Undecaprenyl diphosphate galactose-rhamnose-mannose-abequose-acetyl  (cytosol)

113. Undecaprenyl-diphosphatase (UDCPDP)
   H2O + Undecaprenyl diphosphate -> H+ + Phosphate + Undecaprenyl phosphate  (cytosol)
   Genes: WP_072910317.1 or WP_072913179.1

114. GDP-mannose mannosyl hydrolase (GDPMNH)
   GDP-D-mannose + H2O -> GDP + H+ + D-Mannose  (cytosol)

115. GDP-mannose phyrophosphatase (GDPMNP), EC 3.6.1.21
   GDP-D-mannose + H2O -> GMP + 2 H+ + D-Mannose 1-phosphate  (cytosol)

116. Mannose-1-phosphate guanylyltransferase (GDP) (MAN1PT2), EC 2.7.7.22
   GDP + H+ + D-Mannose 1-phosphate -> GDP-D-mannose + Phosphate  (cytosol)
   Genes: WP_072910303.1

Genes: WP_072916135.1, WP_072912010.1, WP_072914437.1, WP_072916012.1, WP_072916855.1, WP_072917552.1, WP_072911379.1, WP_072916851.1, WP_072916861.1, WP_072910296.1, WP_072916859.1, WP_072917412.1, WP_072912734.1, WP_072912444.1, WP_072914133.1, WP_072916132.1, WP_072911451.1, WP_072913617.1, WP_072910303.1, WP_072910673.1, WP_072910713.1, WP_072911208.1, WP_072911899.1, WP_072911453.1, WP_072912432.1, WP_072914136.1, WP_072914131.1, WP_072914138.1, WP_072914144.1, WP_072915688.1, WP_084082335.1, WP_072915243.1, WP_084082328.1, WP_072911920.1, WP_072911912.1, WP_072914096.1, WP_072914306.1, WP_072911906.1, WP_072915138.1, WP_072911902.1, WP_072911908.1, WP_072911911.1, WP_072910317.1, WP_072913179.1, WP_072911897.1